MapMan bin: Photosynthesis > photophosphorylation > chlororespiration > NADH dehydrogenase-like (NDH) complex > subcomplex A > component NdhO
Species: Oropetium thomaeum
Database: MapMan bin assignment (PLAZA 5.0)
Identifier: 1.1.8.1.2.8
Parent bin: Photosynthesis > photophosphorylation > chlororespiration > NADH dehydrogenase-like (NDH) complex > subcomplex A

Genes assigned to this bin (1):
- Ot_Chr3_g10002
